Carbohydrate-active enzymes of one genome, by CAZy family (locus or protein name [GenBank protein]).
Glycoside Hydrolases (GH) in 73 proteins; GlycosylTransferases (GT) in 44 proteins; Polysaccharide Lyases (PL) in 1 proteins; Carbohydrate Esterases (CE) in 5 proteins; Auxiliary Activitys (AA) in 1 proteins; Carbohydrate-Binding Modules (CBM) in 14 proteins

GH1 (6): DPF84_14785 [AWX02937.1]; DPF84_13820 [AWX02757.1]; DPF84_14120 [AWX02814.1]; DPF84_09370 [AWX01942.1]; DPF84_01705 [AWX00542.1]; DPF84_16115 [AWX03178.1]
GH2 (2): DPF84_03845 (LacZ) [AWX00929.1]; DPF84_15180 [AWX03007.1]
GH3 (3): DPF84_23635 [AWX04558.1]; DPF84_17360 [AWX03407.1]; DPF84_00245 [AWX00273.1]
GH4 (3): DPF84_23835 [AWX04596.1]; DPF84_15915 [AWX03141.1]; DPF84_09510 [AWX01967.1]
GH5 (1): DPF84_06605 [AWX01435.1]
GH8 (1): DPF84_10850 [AWX02206.1]
GH13 (6): DPF84_21480 [AWX04181.1]; DPF84_18160 [AWX03560.1]; DPF84_20665 (TreY) [AWX04024.1]; DPF84_06950 (TreC) [AWX01498.1]; DPF84_13965 [AWX02784.1]; DPF84_10675 [AWX02181.1]
GH18 (1): DPF84_24000 [AWX04627.1]
GH18+CBM5+CBM5 (1): DPF84_01315 [AWX00466.1]
GH19 (2): DPF84_18660 [AWX03650.1]; DPF84_19195 [AWX03746.1]
GH19+CBM73 (1): DPF84_01305 [AWX00464.1]
GH20 (1): DPF84_06910 [AWX01491.1]
GH23 (5): DPF84_22395 [AWX04335.1]; DPF84_01310 [AWX00465.1]; DPF84_15775 [AWX03114.1]; DPF84_06090 [AWX01341.1]; DPF84_13430 [AWX02688.1]
GH23+CBM50+CBM50 (1): DPF84_05075 [AWX01158.1]
GH24 (3): DPF84_22835 [AWX04414.1]; DPF84_03330 [AWX00834.1]; DPF84_10915 (fragment) [AWX02218.1]
GH28 (1): DPF84_20515 [AWX03994.1]
GH31 (4): DPF84_01680 [AWX00537.1]; DPF84_09975 [AWX02051.1]; DPF84_00020 [AWX00230.1]; DPF84_08935 [AWX01858.1]
GH32 (1): DPF84_20740 [AWX04039.1]
GH36 (2): DPF84_12640 [AWX02539.1]; DPF84_10080 [AWX02072.1]
GH37 (2): DPF84_22380 (TreA) [AWX04332.1]; DPF84_10930 (TreF) [AWX02221.1]
GH38 (1): DPF84_02185 [AWX00632.1]
GH43 (1): DPF84_05585 [AWX01246.1]
GH43+CBM91 (1): DPF84_06830 [AWX01477.1]
GH65 (1): DPF84_21445 [AWX04175.1]
GH73 (2): DPF84_10685 [AWX04703.1]; DPF84_00390 (FlgJ) [AWX00299.1]
GH77 (1): DPF84_11340 [AWX02300.1]
GH88 (1): DPF84_13170 [AWX02640.1]
GH102 (1): DPF84_14255 [AWX02838.1]
GH103 (1): DPF84_14865 [AWX02953.1]
GH104 (1): DPF84_04565 [AWX01066.1]
GH105 (1): DPF84_18505 [AWX04749.1]
GH127 (1): DPF84_10605 [AWX02167.1]
GH154 (1): DPF84_13160 [AWX02638.1]
GH186 (2): DPF84_00545 (MdoG) [AWX00329.1]; DPF84_20255 (MdoD) [AWX03944.1]
GHnc (4): DPF84_25065 [AWX04979.1]; DPF84_26235 [AWX05217.1]; DPF84_27490 [AWX05432.1]; DPF84_00300 [AWX00282.1]
GT2 (14): DPF84_17710 [AWX03477.1]; DPF84_17725 [AWX03480.1]; DPF84_22685 [AWX04385.1]; DPF84_11050 [AWX02244.1]; DPF84_08695 [AWX01812.1]; DPF84_08740 [AWX01821.1]; DPF84_00540 [AWX00328.1]; DPF84_17620 (WcaE) [AWX03459.1]; DPF84_08770 [AWX01827.1]; DPF84_10840 (BcsA) [AWX02204.1]; DPF84_08780 [AWX01829.1]; DPF84_17600 (WcaA) [AWX03455.1]; DPF84_15210 [AWX03013.1]; DPF84_13320 (PgaC) [AWX02669.1]
GT4 (5): DPF84_17675 (WcaL) [AWX03470.1]; DPF84_08760 [AWX01825.1]; DPF84_17645 (WcaI) [AWX03464.1]; DPF84_08765 [AWX01826.1]; DPF84_08700 [AWX01813.1]
GT5 (1): DPF84_11300 [AWX02292.1]
GT9 (3): DPF84_08725 [AWX01818.1]; DPF84_08755 (RfaQ) [AWX01824.1]; DPF84_08730 [AWX01819.1]
GT17 (1): DPF84_19750 [AWX03849.1]
GT19 (1): DPF84_05225 [AWX01180.1]
GT20 (1): DPF84_18385 [AWX03601.1]
GT26 (1): DPF84_08575 [AWX01789.1]
GT28 (1): DPF84_05685 (MurG) [AWX01264.1]
GT30 (1): DPF84_08775 [AWX01828.1]
GT32 (1): DPF84_17715 [AWX03478.1]
GT35 (2): DPF84_11335 [AWX02299.1]; DPF84_11305 [AWX02293.1]
GT51 (4): DPF84_05380 (MrcB) [AWX01209.1]; DPF84_15930 [AWX03144.1]; DPF84_11440 [AWX02317.1]; DPF84_12310 [AWX02477.1]
GT56 (1): DPF84_08585 [AWX01791.1]
GT119 (2): DPF84_05690 [AWX01265.1]; DPF84_02575 [AWX00694.1]
GT120 (1): DPF84_08580 [AWX01790.1]
GT121 (1): DPF84_08745 [AWX01822.1]
GT123 (1): DPF84_17700 [AWX03475.1]
GTnc (2): DPF84_18695 [AWX03654.1]; DPF84_17610 (WcaC) [AWX03457.1]
PL22 (1): DPF84_14040 [AWX02798.1]
CE4+GH153 (1): DPF84_13325 (PgaB) [AWX02670.1]
CE8 (1): DPF84_02010 [AWX00602.1]
CE9 (2): DPF84_12665 (NagA) [AWX02544.1]; DPF84_02400 [AWX00670.1]
CE11 (1): DPF84_05655 (LpxC) [AWX01258.1]
AA10+CBM73 (1): DPF84_06905 [AWX01490.1]
CBM34+GH13 (1): DPF84_04170 [AWX00989.1]
CBM48+GH13 (3): DPF84_20670 (TreZ) [AWX04025.1]; DPF84_20660 (GlgX) [AWX04023.1]; DPF84_11290 [AWX02290.1]
CBM50 (4): DPF84_18885 [AWX03690.1]; DPF84_14510 [AWX02888.1]; DPF84_13885 [AWX02770.1]; DPF84_13180 [AWX02642.1]
CBMnc+GH13 (1): DPF84_11285 [AWX02289.1]

This is Enterobacter cloacae 20710.